Aflatoxin biosynthesis in Sulfurihydrogenibium sp. (strain YO3AOP1)
Subsystem of Path2Models BMID000000141332, a genome-scale metabolic model of Sulfurihydrogenibium sp. (strain YO3AOP1). It holds 1 reaction and 4 genes.
The model assigns no subsystems; reactions are grouped by the KEGG pathway of their KEGG reaction, so a group may be only a fragment of its pathway. Arrows are two-way because the pipeline did not curate directions.

reaction | equation | compartment | EC | gene rule | PMID
Acetyl-CoA:carbon-dioxide ligase (ADP-forming) | H(+) + malonyl-CoA(5-) + ADP + phosphate <=> acetyl-CoA(4-) + ATP + bicarbonate | intracellular | 6.4.1.2 | SYO3AOP1_1062 or SYO3AOP1_1151 or SYO3AOP1_1451 or SYO3AOP1_1742 | -